Organism: Beta vulgaris
Source: MapMan bin assignment (PLAZA 5.0)

Genes assigned to this bin (3):
- EL10Ac3g05284
- EL10Ac1g01293
- EL10Ac6g13983

MapMan bin: Protein homeostasis > proteolysis > serine-type peptidase activities > mitochondrion Clp-type protease complex > chaperone component ClpX
Identifier: 19.4.2.8.2
Parent bin: Protein homeostasis > proteolysis > serine-type peptidase activities > mitochondrion Clp-type protease complex
